One subsystem of Gut microbiome atlas model msp_1548, a genome-scale metabolic model of unclassified Fournierella (metagenomic species pangenome msp_1548): 9 reactions.
The model file names no subsystems; reactions are grouped by the subsystem or pathway that their identifiers have in BiGG, VMH, KEGG or MetaCyc, so a group may be only a fragment of its pathway.

1. 4-Hydroxy-2-oxoglutarate glyoxylate-lyase, EC 4.1.3.16, 4.1.1.3, 4.1.2.14
   4-Hydroxy-2-oxoglutarate => Pyruvate + Glyoxalate  (cytosol)

2. Glycolate:NADP+ oxidoreductase, EC 1.1.1.79, 1.1.1.26
   NADPH + Glyoxalate + H+ => NADP + Glycolate  (cytosol)

3. (S)-2-Hydroxy-acid:oxygen 2-oxidoreductase, EC 1.1.3.15
   O2 + Glycolate => H2O2 + Glyoxalate  (cytosol)

4. Glycolate:NAD+ oxidoreductase, EC 1.1.1.26, 1.1.1.29
   NADH + Glyoxalate + H+ => NAD + Glycolate  (cytosol)

5. Formate:NAD+ oxidoreductase, EC 1.2.1.2
   NAD + Formate => NADH + CO2  (cytosol)

6. glycine synthase, EC 2.1.2.10
   NAD + Glycine + Tetrahydrofolate <=> NADH + CO2 + NH3 + 5-10-Methylenetetrahydrofolate  (cytosol)

7. 2-Phosphoglycolate phosphohydrolase, EC 3.1.3.18
   H2O + 2-Phosphoglycolate => Phosphate + H+ + Glycolate  (cytosol)

8. Glycol:NAD+ oxidoreductase, EC 1.1.1.77
   NAD + 1,2-Ethanediol <=> NADH + H+ + Glycolaldehyde  (cytosol)

9. (3R)-3-Hydroxybutanoyl-CoA hydro-lyase, EC 4.2.1.55
   (R)-3-Hydroxybutanoyl-CoA <=> H2O + Crotonyl-CoA  (cytosol)

Subsystem: Glyoxylate and dicarboxylate metabolism